Target: Rpl18
Organism: Rattus norvegicus (translated from human by orthology)
Identifier: A0A8I6GD73

Regulation collected from pathway and interaction resources:
A6HJQ8 acts on Rpl18 [PhosphoPoint, SPIKE; PMID 14743216, 17145710]
Map3k1 acts on Rpl18 [PhosphoPoint, SPIKE; PMID 14743216, 17145710]
Signalling regulators without a cited paper, each activates Rpl18: Eif5b, Eif6 [Wang]
Binding partners, no direction known: LOC103694242 [HINT, Wang; PMID 23636399, 25901680, 25957688, 27665925, 29143818, 31080011, 31160784, 32268098, 32601485, 32669547, 32680882, 32687489, 33009412, 33479117, 35674491, 36259929, 36302773, 36909531, 37020024, 37410842, 37491604, 37992713, 38227611, 38383785, 38383789]; LOC120093247 [HINT, Wang; PMID 23636399, 25901680, 25957688, 29143818, 31080011, 31160784, 32268098, 32601485, 32669547, 32680882, 32687489, 33009412, 33479117, 35674491, 36259929, 36302773, 36909531, 37020024, 37410842, 37491604, 37992713, 38227611, 38383785, 38383789]; LOC120094652 [HINT, Wang; PMID 23636399, 25901680, 25957688, 29143818, 31080011, 31160784, 32268098, 32601485, 32669547, 32680882, 32687489, 33009412, 33479117, 35674491, 36259929, 36302773, 36909531, 37020024, 37410842, 37491604, 37992713, 38227611, 38383785, 38383789]; LOC120098629 [HINT, Wang; PMID 23636399, 25901680, 25957688, 29143818, 31080011, 31160784, 32268098, 32601485, 32669547, 32680882, 32687489, 33009412, 33479117, 35674491, 36259929, 36302773, 36909531, 37020024, 37410842, 37491604, 37992713, 38227611, 38383785, 38383789]; LOC134484088 [HINT, Wang; PMID 23636399, 25901680, 25957688, 29143818, 31080011, 31160784, 32268098, 32601485, 32669547, 32680882, 32687489, 33009412, 33479117, 35674491, 36259929, 36302773, 36909531, 37020024, 37410842, 37491604, 37992713, 38227611, 38383785, 38383789]; Rpl11 [HINT, Wang; PMID 33961781, 35271311]; Rpl27al5 [HINT, Wang; PMID 23636399, 25901680, 25957688, 27665925, 29143818, 31080011, 31160784, 32268098, 32601485, 32669547, 32680882, 32687489, 33009412, 33479117, 35674491, 36259929, 36302773, 36909531, 37020024, 37410842, 37491604, 37992713, 38227611, 38383785, 38383789]; Rpl27al7 [HINT, Wang; PMID 23636399, 25901680, 25957688, 27665925, 29143818, 31080011, 31160784, 32268098, 32601485, 32669547, 32680882, 32687489, 33009412, 33479117, 35674491, 36259929, 36302773, 36909531, 37020024, 37410842, 37491604, 37992713, 38227611, 38383785, 38383789]; Rpl28 [HINT, Wang; PMID 23636399, 25901680, 25957688, 27665925, 29143818, 31080011, 31160784, 32268098, 32601485, 32669547, 32680882, 32687489, 33009412, 33479117, 33961781, 35674491, 36259929, 36302773, 36909531, 37020024, 37410842, 37491604, 37992713, 38227611, 38383785, 38383789]; Rpl29 [HINT, Wang; PMID 23636399, 25901680, 25957688, 29143818, 31080011, 31160784, 32268098, 32601485, 32669547, 32680882, 32687489, 33009412, 33479117, 35674491, 36259929, 36302773, 36909531, 37020024, 37410842, 37491604, 37992713, 38227611, 38383785, 38383789]; Rpl4-ps1 [HINT, IntAct, Wang; PMID 23636399, 25901680, 25957688, 27665925, 29143818, 31080011, 31160784, 32268098, 32601485, 32669547, 32680882, 32687489, 33009412, 33479117, 33961781, 35271311, 35674491, 36259929, 36302773, 36909531, 37020024, 37410842, 37491604, 37992713, 38227611, 38383785, 38383789, 30021884]; Rps29-ps20 [HINT, Wang; PMID 23636399, 25901680, 25957688, 29143818, 31080011, 31160784, 32268098, 32601485, 32669547, 32680882, 32687489, 33009412, 33479117, 35674491, 36259929, 36302773, 36909531, 37020024, 37410842, 37491604, 37992713, 38227611, 38383785, 38383789]